Isopentenyl diphosphate biosynthesis via DXP pathway in Sediminihabitans luteus

Class: Isoprenoid biosynthesis. Proteins placed by automatic annotation (unreviewed entries).

Sub-pathway: isopentenyl diphosphate from 1-deoxy-D-xylulose 5-phosphate
Step 1 of 6: 1-deoxy-D-xylulose-5-phosphate reductoisomerase (EC 1.1.1.267). Genes: dxr (CLV28_2812, A0A2M9CC95)
  2-C-methyl-D-erythritol 4-phosphate + NADP(+) = 1-deoxy-D-xylulose 5-phosphate + NADPH + H(+) [RHEA:13717]
Step 2 of 6: 2-C-methyl-D-erythritol 4-phosphate cytidylyltransferase (EC 2.7.7.60). Genes: ispD (CLV28_2041, A0A2M9CED3)
  2-C-methyl-D-erythritol 4-phosphate + CTP + H(+) = 4-CDP-2-C-methyl-D-erythritol + diphosphate [RHEA:13429]
Step 3 of 6: 4-(cytidine 5'-diphospho)-2-C-methyl-D-erythritol kinase (EC 2.7.1.148). Genes: ispE (CLV28_2327, A0A2M9CDB5)
  4-CDP-2-C-methyl-D-erythritol + ATP = 4-CDP-2-C-methyl-D-erythritol 2-phosphate + ADP + H(+) [RHEA:18437]
Step 4 of 6: 2-C-methyl-D-erythritol 2,4-cyclodiphosphate synthase (EC 4.6.1.12). Genes: ispF (CLV28_2040, A0A2M9CE96)
  4-CDP-2-C-methyl-D-erythritol 2-phosphate = 2-C-methyl-D-erythritol 2,4-cyclic diphosphate + CMP [RHEA:23864]
Step 5 of 6: (E)-4-hydroxy-3-methylbut-2-enyl-diphosphate synthase (flavodoxin) (EC 1.17.7.3). Genes: ispG (CLV28_2814, A0A2M9CCA0)
  (2E)-4-hydroxy-3-methylbut-2-enyl diphosphate + oxidized [flavodoxin] + H2O + 2 H(+) = 2-C-methyl-D-erythritol 2,4-cyclic diphosphate + reduced [flavodoxin] [RHEA:43604]
Step 6 of 6: 4-hydroxy-3-methylbut-2-enyl diphosphate reductase (EC 1.17.7.4). Genes: ispH (CLV28_0246, A0A2M9CYM6)
  dimethylallyl diphosphate + 2 oxidized [2Fe-2S]-[ferredoxin] + H2O = (2E)-4-hydroxy-3-methylbut-2-enyl diphosphate + 2 reduced [2Fe-2S]-[ferredoxin] + 2 H(+) [RHEA:24825]
  isopentenyl diphosphate + 2 oxidized [2Fe-2S]-[ferredoxin] + H2O = (2E)-4-hydroxy-3-methylbut-2-enyl diphosphate + 2 reduced [2Fe-2S]-[ferredoxin] + 2 H(+) [RHEA:24488]
